L-methionine biosynthesis via de novo pathway in Streptomyces taklimakanensis

Class: Amino-acid biosynthesis. Proteins placed by automatic annotation (unreviewed entries).

Sub-pathway: L-homoserine from L-aspartate
Step 1 of 3: aspartate kinase (EC 2.7.2.4). Genes: F0L17_08165 (A0A6G2BAL9), F0L17_13695 (A0A6G2BD51)
  L-aspartate + ATP = 4-phospho-L-aspartate + ADP [RHEA:23776]
Step 2 of 3: aspartate-semialdehyde dehydrogenase (EC 1.2.1.11). Genes: asd (F0L17_04370, A0A6G2B7X0)
  L-aspartate 4-semialdehyde + phosphate + NADP(+) = 4-phospho-L-aspartate + NADPH + H(+) [RHEA:24284]
Step 3 of 3: homoserine dehydrogenase (EC 1.1.1.3). Genes: F0L17_18255 (A0A6G2BFG5)
  L-homoserine + NAD(+) = L-aspartate 4-semialdehyde + NADH + H(+) [RHEA:15757]
  L-homoserine + NADP(+) = L-aspartate 4-semialdehyde + NADPH + H(+) [RHEA:15761]

Sub-pathway: L-methionine from L-homocysteine (MetH route)
Step 1 of 1: methionine synthase (EC 2.1.1.13). Genes: metH (F0L17_04055, A0A6G2B7R0)
  (6S)-5-methyl-5,6,7,8-tetrahydrofolate + L-homocysteine = (6S)-5,6,7,8-tetrahydrofolate + L-methionine [RHEA:11172]
